Oxalate degradation in Adlercreutzia mucosicola

Class: Metabolic intermediate degradation. Proteins placed by automatic annotation (unreviewed entries).

Sub-pathway: CO(2) and formate from oxalate
Step 1 of 2: formyl-CoA transferase (EC 2.8.3.16). Genes: frc (GKZ27_07850, A0A6N8JNC8)
  formyl-CoA + oxalate = oxalyl-CoA + formate [RHEA:16545]
